Iron-sulfur cluster biosynthesis in Decorospora gaudefroyi

Class: Cofactor biosynthesis. Proteins placed by automatic annotation (unreviewed entries).

Other members. Genes: BDW02DRAFT_502956 (A0A6A5KBD3)
